A KEGG organism pathway
Organism: Blautia obeum (Prokaryotes > Bacteria > Clostridia > Blautia)
Derived from the reference map by orthology, which does not show that the pathway is active here.

## Reactions
* Cys-Gly => Glycine + L-Cysteine. Cys-Gly + H2O <=> L-Cysteine + Glycine (R00899, EC 3.4.13.-). Catalysed by dipeptidase D: CK5_26250.
* R-S-Cysteinylglycine => S-Substituted L-cysteine + Glycine. R-S-Cysteinylglycine + H2O <=> S-Substituted L-cysteine + Glycine (R04951, EC 3.4.13.-). Catalysed by dipeptidase D: CK5_26250.
* NADP+ => NADPH. Isocitrate + NADP+ <=> 2-Oxoglutarate + CO2 + NADPH + H+ (R00267, EC 1.1.1.42). Catalysed by isocitrate dehydrogenase: CK5_28010.
* Putrescine => Spermidine. S-Adenosylmethioninamine + Putrescine <=> 5'-Methylthioadenosine + Spermidine (R01920, EC 2.5.1.16). Catalysed by spermidine synthase: CK5_14000.
* Cadaverine => Aminopropylcadaverine. S-Adenosylmethioninamine + Cadaverine <=> 5'-Methylthioadenosine + Aminopropylcadaverine (R08359, EC 2.5.1.16). Catalysed by spermidine synthase: CK5_14000.

Name of this pathway: Glutathione metabolism - Blautia obeum
KEGG pathway rob00480
Class: Metabolism > Metabolism of other amino acids
